One subsystem of AGORA2 Corynebacterium pseudogenitalium ATCC 33035, a genome-scale metabolic model of Corynebacterium pseudogenitalium ATCC 33035, version 2.01: 8 reactions and 7 genes.

1. anthranilate synthase, EC 4.1.3.27
   chorismate + L-glutamine -> anthranilate + L-glutamate + H+ + Pyruvate  (cytosol)
   Genes: HMPREF0305_RS11335 and HMPREF0305_RS11330

2. anthranilate phosphoribosyltransferase, EC 2.4.2.18
   anthranilate + 5-Phospho-alpha-D-ribose 1-diphosphate -> Diphosphate + N-(5-Phospho-D-ribosyl)anthranilate  (cytosol)
   Genes: HMPREF0305_RS11325

3. phosphoribosylanthranilate isomerase, EC 5.3.1.24
   N-(5-Phospho-D-ribosyl)anthranilate <-> 1-(2-Carboxyphenylamino)-1-deoxy-D-ribulose 5-phosphate  (cytosol)
   Genes: HMPREF0305_RS11320

4. indole-3-glycerol-phosphate synthase, EC 4.1.1.48
   1-(2-Carboxyphenylamino)-1-deoxy-D-ribulose 5-phosphate + H+ -> C-(3-Indolyl)-glycerol 3-phosphate + CO2 + H2O  (cytosol)
   Genes: HMPREF0305_RS11320 or HMPREF0305_RS07265

5. tryptophan synthase (indoleglycerol phosphate), EC 4.2.1.20
   C-(3-Indolyl)-glycerol 3-phosphate + L-serine -> Glyceraldehyde 3-phosphate + H2O + L-tryptophan  (cytosol)
   Genes: HMPREF0305_RS11310 and HMPREF0305_RS11315

6. (1S,2R)-1-C-(indol-3-yl)glycerol 3-phosphate, EC 4.2.1.20
   C-(3-Indolyl)-glycerol 3-phosphate <-> Glyceraldehyde 3-phosphate + Indole  (cytosol)
   Genes: HMPREF0305_RS11315 and HMPREF0305_RS11310

7. tryptophan synthase (indole), EC 4.2.1.122, 4.2.1.20
   Indole + L-serine -> H2O + L-tryptophan  (cytosol)
   Genes: HMPREF0305_RS11310 and HMPREF0305_RS11315

8. anthranilate synthase 2, EC 4.1.3.27
   chorismate + Ammonium -> anthranilate + H2O + H+ + Pyruvate  (cytosol)
   Genes: HMPREF0305_RS11335 and HMPREF0305_RS11330

Genes: HMPREF0305_RS11325, HMPREF0305_RS11335, HMPREF0305_RS11330, HMPREF0305_RS11320, HMPREF0305_RS07265, HMPREF0305_RS11310, HMPREF0305_RS11315

Subsystem: Tryptophan metabolism